Organism: Sediminicurvatus halobius. Proteins placed by automatic annotation (unreviewed entries).

Sub-pathway: AMP from ADP
Step 1 of 1: adenylate kinase (EC 2.7.4.3). Genes: adk (DEM34_06065, A0A2U2N4Z8)
  AMP + ATP = 2 ADP [RHEA:12973]

Sub-pathway: AMP from adenine
Step 1 of 1: adenine phosphoribosyltransferase (EC 2.4.2.7). Genes: apt (DEM34_17435, A0A2U2MWP1)
  AMP + diphosphate = 5-phospho-alpha-D-ribose 1-diphosphate + adenine [RHEA:16609]

Pathway: AMP biosynthesis via salvage pathway (purine metabolism) in Sediminicurvatus halobius.
